MapMan bin: RNA biosynthesis > RNA polymerase II-dependent transcription > transcription co-activation > TAF module shared with SAGA/TFIId complexes
Species: Prasinoderma coloniale
Database: MapMan bin assignment (PLAZA 5.0)
Identifier: 15.3.4.1
Parent bin: RNA biosynthesis > RNA polymerase II-dependent transcription > transcription co-activation
Child terms with annotated genes: RNA biosynthesis > RNA polymerase II-dependent transcription > transcription co-activation > TAF module shared with SAGA/TFIId complexes > component TAF5 (1); RNA biosynthesis > RNA polymerase II-dependent transcription > transcription co-activation > TAF module shared with SAGA/TFIId complexes > component TAF6 (1); RNA biosynthesis > RNA polymerase II-dependent transcription > transcription co-activation > TAF module shared with SAGA/TFIId complexes > component TAF9 (1); RNA biosynthesis > RNA polymerase II-dependent transcription > transcription co-activation > TAF module shared with SAGA/TFIId complexes > component TAF10 (1); RNA biosynthesis > RNA polymerase II-dependent transcription > transcription co-activation > TAF module shared with SAGA/TFIId complexes > component TAF12 (1)

RNA biosynthesis > RNA polymerase II-dependent transcription > transcription co-activation > TAF module shared with SAGA/TFIId complexes > component TAF5 (1):
PRCOL_00000651

RNA biosynthesis > RNA polymerase II-dependent transcription > transcription co-activation > TAF module shared with SAGA/TFIId complexes > component TAF6 (1):
PRCOL_00006138

RNA biosynthesis > RNA polymerase II-dependent transcription > transcription co-activation > TAF module shared with SAGA/TFIId complexes > component TAF9 (1):
- PRCOL_00004328

RNA biosynthesis > RNA polymerase II-dependent transcription > transcription co-activation > TAF module shared with SAGA/TFIId complexes > component TAF10 (1):
PRCOL_00006189

RNA biosynthesis > RNA polymerase II-dependent transcription > transcription co-activation > TAF module shared with SAGA/TFIId complexes > component TAF12 (1):
PRCOL_00004169
